MapMan bin: External stimuli response > light > UV-A/blue light > phototropin-mediated photoperception > phototropin signalling factor (PKS)
Species: Magnolia biondii
Database: MapMan bin assignment (PLAZA 5.0)
Identifier: 26.1.2.2.3
Parent bin: External stimuli response > light > UV-A/blue light > phototropin-mediated photoperception

Genes assigned to this bin (2):
- MBI02_g39064_MAGBIO
- MBI05_g08278_MAGBIO
